Riboflavin biosynthesis in Methylobacterium aquaticum

Class: Cofactor biosynthesis. Proteins placed by automatic annotation (unreviewed entries).

Sub-pathway: 2-hydroxy-3-oxobutyl phosphate from D-ribulose 5-phosphate
Step 1 of 1: 3,4-dihydroxy-2-butanone-4-phosphate synthase (EC 4.1.99.12). Genes: ribB (Maq22A_c15490, A0A0C6FM56), ribB (VP06_31865, A0A0J6S0K9)
  D-ribulose 5-phosphate = (2S)-2-hydroxy-3-oxobutyl phosphate + formate + H(+) [RHEA:18457]

Sub-pathway: 5-amino-6-(D-ribitylamino)uracil from GTP
Step 1 of 4: GTP cyclohydrolase II (EC 3.5.4.25). Genes: ribA (Maq22A_c00175, A0A0C6F9T5), ribA (VP06_07230, A0A0J6SRM6)
  GTP + 4 H2O = 2,5-diamino-6-hydroxy-4-(5-phosphoribosylamino)-pyrimidine + formate + 2 phosphate + 3 H(+) [RHEA:23704]
Step 2 of 4: diaminohydroxyphosphoribosylaminopyrimidine deaminase (EC 3.5.4.26); 5-amino-6-(5-phosphoribosylamino)uracil reductase (EC 1.1.1.193). Genes: ribD (Maq22A_c24925, A0A0C6FH80), VP06_18800 (A0A0J6SEH9)
  2,5-diamino-6-hydroxy-4-(5-phosphoribosylamino)-pyrimidine + H2O + H(+) = 5-amino-6-(5-phospho-D-ribosylamino)uracil + NH4(+) [RHEA:21868]
  5-amino-6-(5-phospho-D-ribitylamino)uracil + NADP(+) = 5-amino-6-(5-phospho-D-ribosylamino)uracil + NADPH + H(+) [RHEA:17845]

Sub-pathway: riboflavin from 2-hydroxy-3-oxobutyl phosphate and 5-amino-6-(D-ribitylamino)uracil
Step 1 of 2: 6,7-dimethyl-8-ribityllumazine synthase (EC 2.5.1.78). Genes: ribH (Maq22A_1p33320, A0A0C6FKF7), ribH (VP06_18760, A0A0J6UZB6)
  (2S)-2-hydroxy-3-oxobutyl phosphate + 5-amino-6-(D-ribitylamino)uracil = 6,7-dimethyl-8-(1-D-ribityl)lumazine + phosphate + 2 H2O + H(+) [RHEA:26152]

Not placed at a step:
Other members. Genes: ribA (Maq22A_c16055, A0A0C6FTP7), VP06_15150 (A0A0J6SFK4)
